Organism: Lonicera japonica
Source: MapMan bin assignment (PLAZA 5.0)

Large ribosomal subunit proteome (30):
Lj4A865T28 Lj1C1021T21 Lj5P124T52 Lj4C39T5 Lj2A288T68 Lj1P1147T19 Lj7C343T5 Lj7P99T29 Lj2P905T21 Lj5A197T62 Lju470C11G7 Lju470C11T7 Lj1P926T21 Lj9A529T34 Lj3A736G17 Lj6A701G45 Lj2A1229G102 Lj3A195G12 Lj2C1229G12 Lj2A1230T121 Lj2P500T30 Lj4A769T44 Lj4A891T55 Lj3A731T61 Lj4P210T17
Lj2A1168T23 Lj7C709T7 Lj8A623T20 Lj2P1221T99 Lj2C501T8

Small ribosomal subunit proteome (16):
Lj2A1229G102, Lj2A141T58, Lj2P1221T100, Lj2P1221T93, Lj2P1236T76, Lj3A585T46, Lj3A883T54, Lj4A176T35, Lj4A493T9, Lj5C100G11, Lj7A308T12, Lj7A451T27, Lj7P561T30, Lj9A496T67, Lj9C390T7, Lju41C52T19

Proteins (2):
Lj1P1228T67 Lj5P134T43

MapMan bin: Protein biosynthesis > organelle machinery > mitochondrial ribosome
Identifier: 17.7.1
Parent bin: Protein biosynthesis > organelle machinery
Child terms with annotated genes: Protein biosynthesis > organelle machinery > mitochondrial ribosome > large ribosomal subunit proteome (30); Protein biosynthesis > organelle machinery > mitochondrial ribosome > small ribosomal subunit proteome (16); Protein biosynthesis > organelle machinery > mitochondrial ribosome > mitochondrial ribosome-associated proteins (2)
